Pathway: Degradation of flavonoids - Pendulispora rubella
KEGG pathway prue00946
Organism: Pendulispora rubella (Prokaryotes > Bacteria > Myxococcota > Pendulispora)
Genes are placed on KEGG's reference pathway by orthology. The organism may not use every step.
Class: Metabolism > Biosynthesis of other secondary metabolites

[Reactions]
- Daidzin => Daidzein. Daidzin + H2O <=> Daidzein + beta-D-Glucose (R13051, EC 3.2.1.21). Catalysed by beta-glucosidase: LVJ94_03070, LVJ94_06310, LVJ94_10815, LVJ94_27920, LVJ94_32160, LVJ94_32410, LVJ94_38055; beta-glucosidase: LVJ94_50775.
- Genistin => Genistein. Genistin + H2O <=> Genistein + beta-D-Glucose (R13052, EC 3.2.1.21). Catalysed by beta-glucosidase: LVJ94_03070, LVJ94_06310, LVJ94_10815, LVJ94_27920, LVJ94_32160, LVJ94_32410, LVJ94_38055; beta-glucosidase: LVJ94_50775.
- Rutin => Isoquercitrin. Rutin + H2O <=> Isoquercitrin + beta-L-Rhamnose (R13063, EC 3.2.1.40). Catalysed by alpha-L-rhamnosidase: LVJ94_01395.
- Isoquercitrin => Quercetin. Isoquercitrin + H2O <=> Quercetin + beta-D-Glucose (R13065, EC 3.2.1.21). Catalysed by beta-glucosidase: LVJ94_03070, LVJ94_06310, LVJ94_10815, LVJ94_27920, LVJ94_32160, LVJ94_32410, LVJ94_38055; beta-glucosidase: LVJ94_50775.
- Naringin => Naringenin 7-O-beta-D-glucoside. Naringin + H2O <=> Naringenin 7-O-beta-D-glucoside + beta-L-Rhamnose (R13064, EC 3.2.1.40). Catalysed by alpha-L-rhamnosidase: LVJ94_01395.
- Naringenin 7-O-beta-D-glucoside => Naringenin. Naringenin 7-O-beta-D-glucoside + H2O <=> Naringenin + beta-D-Glucose (R13081, EC 3.2.1.21). Catalysed by beta-glucosidase: LVJ94_03070, LVJ94_06310, LVJ94_10815, LVJ94_27920, LVJ94_32160, LVJ94_32410, LVJ94_38055; beta-glucosidase: LVJ94_50775.
